Pathway: Dorso-ventral axis formation - Cottoperca gobio
KEGG pathway cgob04320
Organism: Cottoperca gobio (Eukaryotes > Animals > Fishes > other Teleostei)
Projected from a reference pathway through KEGG orthologs, so not all of it need apply to this organism.
Class: Organismal Systems > Development and regeneration

Interactions and regulation (reference wiring, genes placed by orthology):
  Key: -> activation, -| inhibition, => induced expression, =| repressed expression, --- binding, -+- dissociation, ..> indirect effect, -/- lost interaction, ... state change.
  egfra -> grb2b
  sos2 --- grb2b
  kras/115012331 [KRAS] --- grb2b
  kras/115012331 [KRAS] -> braf
  braf phosphorylates map2k1
  map2k1 phosphorylates mapk3/mapk1
  mapk3/mapk1 phosphorylates ets1
  mapk3/mapk1 -| etv7/etv6

Genes:
  piwil1 (115013011): piwi-like protein 1 [K02156]
  piwil2 (115013374): piwi-like protein 2 [K02156]
  fmn2a (115019748): formin 2 [K02184]
  fmn2b (115025062): formin 2 [K02184]
  ets1 (115017901): protein C-ets-1 isoform X1 [K02678]
  sos2 (115027245): son of sevenless [K03099]
  etv7 (115010771): transcription factor ETV7-like isoform X1 [K03211]
  etv6 (115028336): transcription factor ETV6 isoform X1 [K03211]
  egfra (115022485): epidermal growth factor receptor-like [K04361; EC 2.7.10.1]
  grb2b (115012209): growth factor receptor-bound protein 2 [K04364]
  braf (115028355): serine/threonine-protein kinase B-raf isoform X1 [K04365; EC 2.7.11.1]
  map2k1 (115009830): dual specificity mitogen-activated protein kinase kinase 1 [K04368; EC 2.7.12.2]
  mapk3 (115012254): mitogen-activated protein kinase 1-like [K04371; EC 2.7.11.24]
  mapk1 (115013460): mitogen-activated protein kinase 1 isoform X1 [K04371; EC 2.7.11.24]
  kras (115009461): GTPase KRas [K07827]
  115012331: GTPase HRas-like [K07827]
  notch2 (115007388): Notch 2 [K20994]
  notch3 (115011663): Notch 3 [K20995]
